Organism: Exophiala xenobiotica. Proteins placed by automatic annotation (unreviewed entries).

Sub-pathway: CO(2) and NH(3) from urea (urease route)
Step 1 of 1: urease (EC 3.5.1.5). Genes: PV05_01389 (A0A0D2C8F8)
  urea + 2 H2O + H(+) = hydrogencarbonate + 2 NH4(+) [RHEA:20557]

Not placed at a step:
Other members. Genes: PV05_01389 (A0A0D2DG09)

Pathway: urea degradation (nitrogen metabolism) in Exophiala xenobiotica.
